One subsystem of EMBL GEMs Altibacter lentus JL2010, a genome-scale metabolic model of Altibacter lentus JL2010: 29 reactions and 18 genes.
The model file names no subsystems; reactions are grouped by the subsystem or pathway that their identifiers have in BiGG, VMH, KEGG or MetaCyc, so a group may be only a fragment of its pathway.

1. Calcium / sodium antiporter (1:1)
   Calcium [cytosol] + Sodium [periplasm] ⇌ Sodium [cytosol] + Calcium [periplasm]
   Genes: WP_034261421.1

2. Chloride transport out via proton antiport (2:1) (periplasm)
   H+ [cytosol] + 2 Chloride [periplasm] → 2 Chloride [cytosol] + H+ [periplasm]
   Genes: WP_034262264.1

3. Cuprous Oxidase (Cu+1), EC 1.16.3
   4 Cu+ + 4 H+ + O2 → 4 Cu2+ + 2 H2O  (periplasm)
   Genes: WP_013188088.1 or WP_034260717.1

4. Copper transport in via permease (no H+)
   Cu2+ [periplasm] → Cu2+ [cytosol]
   Genes: WP_034260623.1

5. Copper (Cu+2) ABC transporter (periplasm), EC 3.6.3.4
   ATP [cytosol] + Cu2+ [cytosol] + H2O [cytosol] → ADP [cytosol] + H+ [cytosol] + Phosphate [cytosol] + Cu2+ [periplasm]
   Genes: WP_051957572.1 or WP_051957574.1

6. Iron (II) transport via ABC system (periplasm)
   ATP [cytosol] + H2O [cytosol] + Fe2+ [periplasm] → ADP [cytosol] + Fe2+ [cytosol] + H+ [cytosol] + Phosphate [cytosol]
   Genes: WP_034259358.1

7. Iron (+2) transport in via permease (no H+)
   Fe2+ [periplasm] → Fe2+ [cytosol]
   Genes: WP_034260623.1

8. Ferroxidase, EC 1.16.3.1
   4 Fe2+ + 4 H+ + O2 → 4 Fe3+ + 2 H2O  (periplasm)
   Genes: WP_013188088.1 or WP_034260717.1

9. Magnesium (Mg+2) ABC transporter (ubtake, periplasm), EC 3.6.3.2
   ATP [cytosol] + H2O [cytosol] + Magnesium [periplasm] → ADP [cytosol] + H+ [cytosol] + Magnesium [cytosol] + Phosphate [cytosol]
   Genes: WP_034259812.1 or WP_034260271.1

10. Sodium transport out via proton antiport (cytoplasm to periplasm)
   Sodium [cytosol] + H+ [periplasm] → H+ [cytosol] + Sodium [periplasm]
   Genes: WP_034258224.1 or WP_034260060.1 or WP_034261086.1

11. Ammonia reversible transport (periplasm)
   Ammonium [periplasm] ⇌ Ammonium [cytosol]
   Genes: none (spontaneous)

12. Nickle (Ni+2) ABC transporter (periplasm), EC 3.6.3.24
   ATP [cytosol] + H2O [cytosol] + Nickel [cytosol] → ADP [cytosol] + H+ [cytosol] + Phosphate [cytosol] + Nickel [periplasm]
   Genes: WP_051957574.1

13. Nickle (Ni+2) transport out via proton antiport (periplasm)
   Nickel [cytosol] + H+ [periplasm] → H+ [cytosol] + Nickel [periplasm]
   Genes: WP_034260069.1

14. Nitrate transport in via nitrite antiport (periplasm)
   Nitrite [cytosol] + Nitrate [periplasm] → Nitrate [cytosol] + Nitrite [periplasm]

15. O2 transport via diffusion (periplasm)
   O2 [periplasm] ⇌ O2 [cytosol]
   Genes: none (spontaneous)

16. Sulfate transport in via proton symport (periplasm to cytoplasm)
   H+ [periplasm] + Sulfate [periplasm] → H+ [cytosol] + Sulfate [cytosol]

17. Cadmium (Cd+2) ABC transporter (periplasm), EC 3.6.3.46
   ATP [cytosol] + Cadmium [cytosol] + H2O [cytosol] → ADP [cytosol] + H+ [cytosol] + Phosphate [cytosol] + Cadmium [periplasm]
   Genes: WP_051957574.1

18. Cadmium (+2) transport in via permease (no H+)
   Cadmium [periplasm] → Cadmium [cytosol]
   Genes: WP_034260623.1

19. Cadmium (Cd+2) transport out via proton antiport (periplasm)
   Cadmium [cytosol] + H+ [periplasm] → H+ [cytosol] + Cadmium [periplasm]
   Genes: WP_034260069.1

20. Cobalt (Co+2) ABC transporter (periplasm)
   ATP [cytosol] + Co2+ [cytosol] + H2O [cytosol] → ADP [cytosol] + H+ [cytosol] + Phosphate [cytosol] + Co2+ [periplasm]
   Genes: WP_051957574.1

21. Cobalt transport in via permease (no H+)
   Co2+ [periplasm] → Co2+ [cytosol]
   Genes: WP_034260623.1

22. Cobalt (Co+2) transport out via proton antiport (periplasm)
   Co2+ [cytosol] + H+ [periplasm] → H+ [cytosol] + Co2+ [periplasm]
   Genes: WP_034260069.1

23. Potassium transport in via proton symport (periplasm)
   H+ [periplasm] + Potassium [periplasm] → H+ [cytosol] + Potassium [cytosol]
   Genes: WP_034259105.1 or WP_034261263.1 or (WP_034261263.1 and WP_034261264.1)

24. Potassium transport out via proton antiport (periplasm)
   Potassium [cytosol] + H+ [periplasm] → H+ [cytosol] + Potassium [periplasm]
   Genes: WP_034258224.1

25. Manganese (Mn+2) transport out via proton antiport (periplasm)
   Mn2+ [cytosol] + H+ [periplasm] → H+ [cytosol] + Mn2+ [periplasm]
   Genes: WP_034260069.1

26. Manganese transport in via permease (no H+)
   Mn2+ [periplasm] → Mn2+ [cytosol]
   Genes: WP_034260623.1

27. Zinc (Zn+2) ABC transporter, efflux (periplasm), EC 3.6.3.5
   ATP [cytosol] + H2O [cytosol] + Zinc [cytosol] → ADP [cytosol] + H+ [cytosol] + Phosphate [cytosol] + Zinc [periplasm]
   Genes: WP_034260642.1 or WP_051957574.1

28. Zinc transport in via permease (no H+)
   Zinc [periplasm] → Zinc [cytosol]
   Genes: WP_034260623.1

29. Zinc (Zn+2) transport out via proton antiport (periplasm)
   Zinc [cytosol] + H+ [periplasm] → H+ [cytosol] + Zinc [periplasm]
   Genes: WP_034260069.1

Subsystem: Inorganic Ion Transport and Metabolism